UMP biosynthesis via salvage pathway in Oceanobacillus zhaokaii

Class: Pyrimidine metabolism. Proteins placed by automatic annotation (unreviewed entries).

Sub-pathway: UMP from uracil
Step 1 of 1: uracil phosphoribosyltransferase (EC 2.4.2.9). Genes: upp (CUC15_17550, A0A345PKV2)
  UMP + diphosphate = 5-phospho-alpha-D-ribose 1-diphosphate + uracil [RHEA:13017]

Sub-pathway: UMP from uridine
Step 1 of 1: uridine/cytidine kinase (EC 2.7.1.48). Genes: udk (CUC15_11705, A0A345PHR6)
  uridine + ATP = UMP + ADP + H(+) [RHEA:16825]
  cytidine + ATP = CMP + ADP + H(+) [RHEA:24674]
